Organism: Gemella haemolysans ATCC 10379. Proteins placed by automatic annotation (unreviewed entries).

Member: glucosamine-1-phosphate N-acetyltransferase (EC 2.3.1.157); UDP-N-acetylglucosamine diphosphorylase (EC 2.7.7.23). Genes: glmU (GEMHA0001_0148, C5NXH1)
  alpha-D-glucosamine 1-phosphate + acetyl-CoA = N-acetyl-alpha-D-glucosamine 1-phosphate + CoA + H(+) [RHEA:13725]
  N-acetyl-alpha-D-glucosamine 1-phosphate + UTP + H(+) = UDP-N-acetyl-alpha-D-glucosamine + diphosphate [RHEA:13509]

Pathway: LPS lipid A biosynthesis (bacterial outer membrane biogenesis) in Gemella haemolysans ATCC 10379.
